Galactose metabolism in Actinomadura rubrobrunea NBRC 15275
Subsystem of EMBL GEMs Actinomadura rubrobrunea NBRC 15275, a genome-scale metabolic model of Actinomadura rubrobrunea NBRC 15275. It holds 3 reactions and 2 genes.
The model file names no subsystems; reactions are grouped by the subsystem or pathway that their identifiers have in BiGG, VMH, KEGG or MetaCyc, so a group may be only a fragment of its pathway.

1. Galactose 1 phosphate uridylyltransferase (GALT), EC 2.7.7.64
   Alpha-D-Galactose 1-phosphate + H+ + UTP <=> Diphosphate + UDPgalactose  (cytosol)
   Genes: WP_067909197.1

2. Beta-glucuronidase (tryptophanyl) (GLCAASE3)
   H2O + Tryptophanyl-beta-D-glucuronide => D-Glucuronate + H+ + L-Tryptophan  (cytosol)
   Genes: WP_067916204.1

3. Glucuronosyltransferase (tryptophanyl) (GLCURT)
   L-Tryptophan + UDP-D-glucuronate <=> UDP + Tryptophanyl-beta-D-glucuronide  (cytosol)